SUN1
Organism: Homo sapiens

Predicted complexes listed under this subunit:
- EXTL3, SUN1 [hu.MAP]
- SUN1, DPEP1, TMUB2 [hu.MAP2]
- WTIP, SUN1, IGF2, IGFBP1, PTPN3, TRIP6, AJUBA [hu.MAP2]